Tetrahydrofolate interconversion in Borreliella bissettiae DN127

Class: One-carbon metabolism. Proteins placed by automatic annotation (unreviewed entries).

Member: glycine hydroxymethyltransferase (EC 2.1.2.1). Genes: glyA (BbiDN127_0605, G0AM43)
  (6R)-5,10-methylene-5,6,7,8-tetrahydrofolate + glycine + H2O = (6S)-5,6,7,8-tetrahydrofolate + L-serine [RHEA:15481]
Member: methenyltetrahydrofolate cyclohydrolase (EC 3.5.4.9); methylenetetrahydrofolate dehydrogenase (NADP(+)) (EC 1.5.1.5). Genes: folD (BbiDN127_0026, G0AKJ0)
  (6R)-5,10-methenyltetrahydrofolate + H2O = (6R)-10-formyltetrahydrofolate + H(+) [RHEA:23700]
  (6R)-5,10-methylene-5,6,7,8-tetrahydrofolate + NADP(+) = (6R)-5,10-methenyltetrahydrofolate + NADPH [RHEA:22812]
